Proline biosynthesis in Peptacetobacter hiranonis DSM 13275

Genome GCF_008151785.1 (Clostridia); 2 of 4 orthologous groups present.

- ProC, Pyrroline-5-carboxylate reductase (COG0345; EC 1.5.1.2): KGNDJEFE_RS02520 (WP_320055081.1, 268 aa), KGNDJEFE_RS09930 (WP_006440751.1, 265 aa)
- OCDMu, Ornithine cyclodeaminase (COG2423; EC 4.3.1.12): KGNDJEFE_RS10425 (WP_040410618.1, 329 aa)
Not found in this genome: ProB (COG0263), ProA (COG0014)
